Biotin biosynthesis in Sandaracinus amylolyticus DSM 53668

Genome GCF_000737325.1 (Myxococcota); 7 of 8 orthologous groups present.

- UbiE, Ubiquinone/menaquinone biosynthesis C-methylase UbiE/MenG (COG2226): DB32_RS01785 (WP_053230679.1, 626 aa), DB32_RS05580 (WP_075097828.1, 212 aa), DB32_RS07110 (WP_053231659.1, 291 aa), DB32_RS07700 (WP_053231770.1, 269 aa), DB32_RS09170 (WP_053232039.1, 241 aa), DB32_RS11645 (WP_053232498.1, 265 aa), DB32_RS12605 (WP_053232676.1, 207 aa), DB32_RS13760 (WP_053232921.1, 277 aa), DB32_RS15490 (WP_053233238.1, 253 aa), DB32_RS16690 (WP_053233453.1, 272 aa), DB32_RS19665 (WP_053234103.1, 239 aa), DB32_RS20150 (WP_053234270.1, 264 aa), DB32_RS20380 (WP_053234324.1, 277 aa), DB32_RS23740 (WP_053234927.1, 340 aa), DB32_RS28695 (WP_169791594.1, 180 aa), DB32_RS31190 (WP_083457994.1, 345 aa), DB32_RS32950 (WP_053236627.1, 211 aa), DB32_RS33350 (WP_169791640.1, 409 aa), DB32_RS34165 (WP_053236852.1, 275 aa), DB32_RS36845 (WP_053237337.1, 238 aa), DB32_RS40080 (WP_053237935.1, 260 aa), DB32_RS40430 (WP_157070196.1, 361 aa), DB32_RS42040 (WP_240481323.1, 255 aa), DB32_RS42100 (WP_053238307.1, 241 aa)
- CypX, Cytochrome P450 (COG2124; EC 1.14.14.46): DB32_RS06275 (WP_053231506.1, 444 aa), DB32_RS24430 (WP_053235052.1, 464 aa), DB32_RS31090 (WP_053236278.1, 425 aa), DB32_RS41815 (WP_075097756.1, 439 aa), DB32_RS44545 (WP_169791613.1, 592 aa), DB32_RS48955 (WP_169791741.1, 474 aa)
  a C2-C8-saturated long-chain fatty acyl-[ACP] + 2 reduced [flavodoxin] + 3 O2 = 6-carboxyhexanoyl-[ACP] + a fatty aldehyde + 2 oxidized [flavodoxin] + 3 H2O + 3 H(+)
- BioF, 7-keto-8-aminopelargonate synthetase (COG0156; EC 2.3.1.47): DB32_RS22810 (WP_053234754.1, 413 aa), DB32_RS32665 (WP_053236571.1, 399 aa), DB32_RS42135 (WP_053238313.1, 389 aa)
  6-carboxyhexanoyl-[ACP] + L-alanine + H(+) = (8S)-8-amino-7-oxononanoate + holo-[ACP] + CO2
- BioA, Adenosylmethionine-8-amino-7-oxononanoate aminotransferase (COG0161; EC 2.6.1.62): DB32_RS31995 (WP_053236442.1, 419 aa), DB32_RS36975 (WP_240481295.1, 434 aa), DB32_RS50070 (WP_053236489.1, 1542 aa)
  (8S)-8-amino-7-oxononanoate + S-adenosyl-L-methionine = S-adenosyl-4-methylsulfanyl-2-oxobutanoate + (7R,8S)-7,8-diammoniononanoate
- BioD, Dethiobiotin synthetase (COG0132; EC 6.3.3.3): DB32_RS42130 (WP_053238312.1, 214 aa)
  (7R,8S)-7,8-diammoniononanoate + CO2 + ATP = (4R,5S)-dethiobiotin + ADP + phosphate + 3 H(+)
- BioB, Biotin synthase (COG0502; EC 2.8.1.6): DB32_RS38545 (WP_075097729.1, 353 aa)
  (4R,5S)-dethiobiotin + (sulfur carrier)-SH + 2 reduced [2Fe-2S]-[ferredoxin] + 2 S-adenosyl-L-methionine = (sulfur carrier)-H + biotin + 2 5'-deoxyadenosine + 2 L-methionine + 2 oxidized [2Fe-2S]-[ferredoxin]
- BirA2, Biotin-protein ligase (COG0340; EC 6.3.4.15): DB32_RS16245 (WP_053233373.1, 262 aa)
  biotin + L-lysyl-[protein] + ATP = N(6)-biotinyl-L-lysyl-[protein] + AMP + diphosphate + H(+)
Not found in this genome: BioW (COG1424)
